Organism: Metallosphaera sedula. Proteins placed by automatic annotation (unreviewed entries).

Member: dTDP-4-dehydrorhamnose 3,5-epimerase (EC 5.1.3.13). Genes: rfbC (DFR88_08950, A0A4D8S702)
  dTDP-4-dehydro-6-deoxy-alpha-D-glucose = dTDP-4-dehydro-beta-L-rhamnose [RHEA:16969]

Pathway: dTDP-L-rhamnose biosynthesis (carbohydrate biosynthesis) in Metallosphaera sedula.
